protein > degradation > ubiquitin > ubiquitin protease;DNA > unspecified
Chlamydomonas reinhardtii, MapMan bin assignment (MapMan 3, JGI v5.5)

Parent bin: protein > degradation > ubiquitin > ubiquitin protease;DNA

Genes assigned to this bin (1):
- CHLRE_03g151050v5 (uncharacterized protein)
